L-tryptophan biosynthesis in Punica granatum

Class: Amino-acid biosynthesis. Proteins placed by automatic annotation (unreviewed entries).

Sub-pathway: L-tryptophan from chorismate
Step 4 of 5: indole-3-glycerol-phosphate synthase (EC 4.1.1.48). Genes: LOC116215295 (A0A218X9Z4), CRG98_038651 (A0A2I0IBF1)
  1-(2-carboxyphenylamino)-1-deoxy-D-ribulose 5-phosphate + H(+) = (1S,2R)-1-C-(indol-3-yl)glycerol 3-phosphate + CO2 + H2O [RHEA:23476]
Step 5 of 5: tryptophan synthase (EC 4.2.1.20). Genes: LOC116189648 (A0A218VSQ1), LOC116206328 (A0A218XHJ8), LOC116213560 (A0A218XVD1), CRG98_039414 (A0A2I0I8B8), CRG98_023751 (A0A2I0JIY3), CRG98_015637 (A0A2I0K5Y7), CRG98_011882 (A0A2I0KGR2), CRG98_009765 (A0A2I0KNH4), LOC116192633 (A0A6P8C3L1), LOC116209365 (A0A6P8DN83)
  (1S,2R)-1-C-(indol-3-yl)glycerol 3-phosphate + L-serine = D-glyceraldehyde 3-phosphate + L-tryptophan + H2O [RHEA:10532]

Not placed at a step:
Other members. Genes: LOC116194056 (A0A218WBY3), CRG98_047330 (A0A2I0HKL0), CRG98_033014 (A0A2I0IRP7), LOC116189592 (A0A6P8BW34), LOC116201201 (A0A6P8DAE9)
